Protein homeostasis > autophagy > nucleation complexes > regulatory component VPS30/ATG6
Triticum dicoccoides, MapMan bin assignment (PLAZA 5.0)

Identifier: 19.3.2.2
Parent bin: Protein homeostasis > autophagy > nucleation complexes

Genes assigned to this bin (2):
- LOC119276750 (beclin-1-like protein)
- LOC119268803 (beclin-1-like protein)
